D-glucarate degradation in Endobacterium cereale

Class: Carbohydrate acid metabolism. Proteins placed by automatic annotation (unreviewed entries).

Sub-pathway: 2,5-dioxopentanoate from D-glucarate
Step 2 of 2: 5-dehydro-4-deoxyglucarate dehydratase (EC 4.2.1.41). Genes: kdgD (GAO09_09765, A0A6A8A6N4), GAO09_21420 (A0A6A8AFQ9)
  5-dehydro-4-deoxy-D-glucarate + H(+) = 2,5-dioxopentanoate + CO2 + H2O [RHEA:24608]
